Organism: Flavobacterium cucumis. Proteins placed by automatic annotation (unreviewed entries).

Sub-pathway: sirohydrochlorin from precorrin-2
Step 1 of 1: precorrin-2 dehydrogenase (EC 1.3.1.76). Genes: SAMN05443547_1154 (A0A1M7ZVA3)
  precorrin-2 + NAD(+) = sirohydrochlorin + NADH + 2 H(+) [RHEA:15613]

Pathway: siroheme biosynthesis (porphyrin-containing compound metabolism) in Flavobacterium cucumis.
